Carbohydrate-active enzymes of one genome, by CAZy family (locus or protein name [GenBank protein]).
Glycoside Hydrolases (GH) in 40 proteins; GlycosylTransferases (GT) in 36 proteins; Polysaccharide Lyases (PL) in 5 proteins; Carbohydrate Esterases (CE) in 7 proteins; Carbohydrate-Binding Modules (CBM) in 14 proteins

GH1+GH1
  HZ994_13185 [QTN33226.1]
GH2
  HZ994_03975 [QTN31518.1]
  HZ994_02085 [QTN31163.1]
  HZ994_06780 [QTN32046.1]
GH3
  HZ994_18270 (NagZ) [QTN34182.1]
GH13
  HZ994_15175 [QTN33593.1]
  HZ994_14035 [QTN33386.1]
  HZ994_14235 [QTN33425.1]
  HZ994_14025 [QTN33385.1]
GH57
  HZ994_10890 [QTN32816.1]
GH77
  HZ994_14155 [QTN33410.1]
GH78
  HZ994_11485 [QTN32919.1]
  HZ994_11750 [QTN32967.1]
  HZ994_18670 [QTN34257.1]
  HZ994_15665 [QTN33686.1]
  HZ994_11500 (fragment) [QTN32922.1]
  HZ994_01110 [QTN30983.1]
  HZ994_01115 [QTN30984.1]
GH81
  HZ994_09665 [QTN32586.1]
GH106
  HZ994_08280 [QTN32326.1]
GH110
  HZ994_16880 [QTN33916.1]
GH128
  HZ994_14280 [QTN33433.1]
  HZ994_03800 [QTN31487.1]
GH136
  HZ994_13805 [QTN33342.1]
GH142
  HZ994_14495 [QTN34408.1]
GH177
  HZ994_09775 [QTN32608.1]
  HZ994_04315 [QTN31579.1]
GH195
  HZ994_06665 [QTN32023.1]
  HZ994_06970 [QTN32081.1]
GHnc
  HZ994_14000 [QTN33380.1]
  HZ994_13645 [QTN33312.1]
  HZ994_08500 [QTN32367.1]
  HZ994_16870 [QTN33914.1]
GT1
  HZ994_00665 [QTN30897.1]
GT2
  HZ994_01805 [QTN31110.1]
  HZ994_03035 [QTN31345.1]
  HZ994_06465 [QTN31984.1]
  HZ994_03855 [QTN31498.1]
  HZ994_07485 [QTN32178.1]
  HZ994_07395 [QTN32160.1]
  HZ994_07520 [QTN32185.1]
  HZ994_06480 [QTN31987.1]
  HZ994_07540 [QTN32189.1]
GT4
  HZ994_00855 [QTN30934.1]
  HZ994_06545 [QTN32000.1]
  HZ994_06450 [QTN31981.1]
  HZ994_07445 [QTN32170.1]
  HZ994_06520 [QTN31995.1]
  HZ994_03005 [QTN31339.1]
  HZ994_07480 [QTN32177.1]
GT4+GT4
  HZ994_07495 [QTN32180.1]
GT5
  HZ994_17610 [QTN34057.1]
GT11
  HZ994_07510 [QTN32183.1]
GT19
  HZ994_16535 (LpxB) [QTN33850.1]
GT26
  HZ994_07330 [QTN32147.1]
GT28
  HZ994_18525 (MurG) [QTN34230.1]
  HZ994_06015 [QTN31902.1]
GT30
  HZ994_01305 [QTN31017.1]
GT35
  HZ994_16845 (GlgP) [QTN33909.1]
GT51
  HZ994_17645 [QTN34064.1]
  HZ994_05470 [QTN31798.1]
  HZ994_00035 (fragment) [QTN30782.1]
  HZ994_00335 [QTN30838.1]
GT75
  HZ994_07525 [QTN32186.1]
GT84+GH189+GH94
  HZ994_11390 [QTN34381.1]
GT119
  HZ994_05975 [QTN31896.1]
  HZ994_05325 [QTN31769.1]
GTnc
  HZ994_07535 [QTN32188.1]
  HZ994_02955 [QTN31329.1]
PL35
  HZ994_01140 [QTN30989.1]
PL42
  HZ994_10320 [QTN32710.1]
  HZ994_11515 [QTN32925.1]
PLnc
  HZ994_11785 [QTN32974.1]
CE4
  HZ994_05310 [QTN31766.1]
CE11
  HZ994_01295 [QTN31015.1]
CE15
  HZ994_09790 [QTN32611.1]
CE20
  HZ994_10310 [QTN32708.1]
  HZ994_16735 [QTN33888.1]
  HZ994_06865 [QTN32063.1]
CEnc
  HZ994_09760 [QTN32605.1]
CBM2+GH9+PL14
  HZ994_04325 [QTN31581.1]
CBM16
  HZ994_11775 [QTN32972.1]
CBM20+GH77
  HZ994_07740 [QTN32225.1]
CBM32
  HZ994_13700 [QTN33321.1]
  HZ994_00690 [QTN30902.1]
CBM38
  HZ994_18445 [QTN34214.1]
CBM48+GH13
  HZ994_13160 [QTN33221.1]
CBM50
  HZ994_18450 [QTN34215.1]
  HZ994_13095 [QTN33208.1]
CBM50+CBM50
  HZ994_03350 [QTN31402.1]
  HZ994_05970 [QTN31895.1]
CBM67+GH78
  HZ994_11755 [QTN32968.1]
CBM85+GH10
  HZ994_11770 [QTN32971.1]
CBM108
  HZ994_08345 [QTN32337.1]

This is Akkermansiaceae bacterium AJA081-3.